A KEGG organism pathway
Organism: Chryseobacterium oranimense (Prokaryotes > Bacteria > Bacteroidota > Chryseobacterium)
The steps and any description are KEGG's general ones. This genome's genes are matched to them by orthology.

## Reactions
* L-Asparagine => L-Aspartate. L-Asparagine + H2O <=> L-Aspartate + Ammonia (R00485, EC 3.5.1.1). Catalysed by L-asparaginase: N0B40_11310; L-asparaginase / beta-aspartyl-peptidase: N0B40_04870.
* 3-Cyano-L-alanine => gamma-Glutamyl-beta-cyanoalanine. 3-Cyano-L-alanine + L-Glutamate <=> gamma-Glutamyl-beta-cyanoalanine + H2O (R03970, EC 2.3.2.2). Catalysed by gamma-glutamyltranspeptidase / glutathione hydrolase: ggt (N0B40_08720).
* 3-Aminopropiononitrile => gamma-Glutamyl-beta-aminopropiononitrile. 3-Aminopropiononitrile + L-Glutamate <=> gamma-Glutamyl-beta-aminopropiononitrile + H2O (R03971, EC 2.3.2.2). Catalysed by gamma-glutamyltranspeptidase / glutathione hydrolase: ggt.
* Dhurrin => (S)-4-Hydroxymandelonitrile. Dhurrin + H2O <=> (S)-4-Hydroxymandelonitrile + beta-D-Glucose (R10035, EC 3.2.1.21). Catalysed by beta-glucosidase: N0B40_02500, N0B40_02690, bglX (N0B40_03505), N0B40_04120, bglX (N0B40_07260).
* Glycine <=> L-Serine. 5,10-Methylenetetrahydrofolate + Glycine + H2O <=> Tetrahydrofolate + L-Serine (R00945, EC 2.1.2.1). Catalysed by glycine hydroxymethyltransferase: N0B40_00545.
* Prunasin => Mandelonitrile. Prunasin + H2O <=> Mandelonitrile + D-Glucose (R02558, EC 3.2.1.21). Catalysed by beta-glucosidase: N0B40_02500, N0B40_02690, bglX, N0B40_04120.
* Amygdalin => Prunasin. Prunasin + D-Glucose <=> Amygdalin + H2O (R02985, EC 3.2.1.21). Catalysed by beta-glucosidase: N0B40_02500, N0B40_02690, bglX, N0B40_04120.
* Lotaustralin => (2R)-2-Hydroxy-2-methylbutanenitrile. Lotaustralin + H2O <=> (2R)-2-Hydroxy-2-methylbutanenitrile + beta-D-Glucose (R10039, EC 3.2.1.21). Catalysed by beta-glucosidase: N0B40_02500, N0B40_02690, bglX, N0B40_04120.
* Linamarin => Acetone cyanohydrin. Linamarin + H2O <=> Acetone cyanohydrin + beta-D-Glucose (R10040, EC 3.2.1.21). Catalysed by beta-glucosidase: N0B40_02500, N0B40_02690, bglX, N0B40_04120.

Name of this pathway: Cyanoamino acid metabolism - Chryseobacterium oranimense
KEGG pathway cora00460
Class: Metabolism > Metabolism of other amino acids
